Organism: Chara braunii
Source: MapMan bin assignment (PLAZA 5.0)

Genes assigned to this bin (1):
- CBR_g776

MapMan bin: Cellular respiration > tricarboxylic acid cycle > aconitase
Identifier: 2.3.2
Parent bin: Cellular respiration > tricarboxylic acid cycle
